CTP biosynthesis via de novo pathway in Propionicimonas paludicola

Class: Pyrimidine metabolism. Proteins placed by automatic annotation (unreviewed entries).

Sub-pathway: UDP from UMP (UMPK route)
Step 1 of 1: UMP kinase (EC 2.7.4.22). Genes: pyrH (ATK74_0929, A0A2A9CS10)
  UMP + ATP = UDP + ADP [RHEA:24400]

Sub-pathway: CTP from UDP
Step 2 of 2: CTP synthase (glutamine hydrolyzing) (EC 6.3.4.2). Genes: pyrG (ATK74_1057, A0A2A9CSC9)
  UTP + L-glutamine + ATP + H2O = CTP + L-glutamate + ADP + phosphate + 2 H(+) [RHEA:26426]
  L-glutamine + H2O = L-glutamate + NH4(+) [RHEA:15889]
  UTP + NH4(+) + ATP = CTP + ADP + phosphate + 2 H(+) [RHEA:16597]
